Carbohydrate-active enzymes of one genome, by CAZy family (locus or protein name [GenBank protein]).
Glycoside Hydrolases (GH) in 105 proteins; GlycosylTransferases (GT) in 58 proteins; Polysaccharide Lyases (PL) in 2 proteins; Carbohydrate Esterases (CE) in 9 proteins; Auxiliary Activitys (AA) in 7 proteins; Carbohydrate-Binding Modules (CBM) in 70 proteins

GH1 (4): ACN24L_36500 [XQE83440.1]; ACN24L_30415 [XQE82446.1]; ACN24L_33235 [XQE82904.1]; ACN24L_23315 [XQE81279.1]
GH2 (1): ACN24L_04805 [XQE78271.1]
GH2+CBM42 (1): ACN24L_04800 [XQE78270.1]
GH3 (4): ACN24L_14115 [XQE79789.1]; ACN24L_28620 [XQE82137.1]; ACN24L_36065 [XQE83366.1]; ACN24L_23750 [XQE83964.1]
GH3+CBM6 (1): ACN24L_05800 [XQE78437.1]
GH4 (2): ACN24L_13660 [XQE79725.1]; ACN24L_35245 [XQE83228.1]
GH5 (1): ACN24L_33675 [XQE82974.1]
GH5+CBM2 (1): ACN24L_05860 [XQE78447.1]
GH5+CBM23 (1): ACN24L_01100 [XQE77680.1]
GH6 (3): ACN24L_14615 [XQE79869.1]; ACN24L_29470 [XQE82282.1]; ACN24L_07045 (fragment) [XQE78646.1]
GH6+CBM3 (1): ACN24L_37720 [XQE83641.1]
GH10+CBM13 (1): ACN24L_36025 [XQE83360.1]
GH13 (6): ACN24L_11120 [XQE79313.1]; ACN24L_02740 [XQE77942.1]; ACN24L_02730 [XQE77940.1]; ACN24L_03230 [XQE78020.1]; ACN24L_29610 (TreS) [XQE82308.1]; ACN24L_29615 [XQE82309.1]
GH13+CBM20 (1): ACN24L_11110 [XQE79311.1]
GH13+CBM41+CBM41+CBM48+GH13 (1): ACN24L_11105 (PulA) [XQE79310.1]
GH15 (3): ACN24L_09170 [XQE78994.1]; ACN24L_08850 [XQE83801.1]; ACN24L_05995 [XQE78470.1]
GH16 (1): ACN24L_05305 [XQE78349.1]
GH18 (2): ACN24L_04090 [XQE78151.1]; ACN24L_27535 [XQE81961.1]
GH18+CBM5 (1): ACN24L_07020 [XQE78642.1]
GH20 (3): ACN24L_15200 [XQE79960.1]; ACN24L_26135 [XQE81727.1]; ACN24L_33815 [XQE82996.1]
GH23 (1): ACN24L_22325 [XQE83944.1]
GH25 (1): ACN24L_03610 [XQE78082.1]
GH26 (1): ACN24L_01085 [XQE77677.1]
GH29 (1): ACN24L_33240 (fragment) [XQE82905.1]
GH30+CBM13 (1): ACN24L_03125 [XQE78005.1]
GH31 (1): ACN24L_05795 (YicI) [XQE78436.1]
GH31+CBM51 (1): ACN24L_08105 [XQE78821.1]
GH33 (1): ACN24L_26305 [XQE81756.1]
GH42 (1): ACN24L_05825 [XQE78441.1]
GH43 (2): ACN24L_17185 [XQE80261.1]; ACN24L_32860 [XQE82846.1]
GH43+CBMnc+CBM42 (1): ACN24L_05845 [XQE78445.1]
GH46 (1): ACN24L_33890 [XQE83008.1]
GH55 (1): ACN24L_27900 [XQE82019.1]
GH64 (1): ACN24L_02965 [XQE77977.1]
GH74 (1): ACN24L_05820 [XQE78440.1]
GH75 (1): ACN24L_34260 [XQE83072.1]
GH76 (1): ACN24L_13950 [XQE79764.1]
GH87 (1): ACN24L_23290 [XQE81274.1]
GH87+CBM32 (1): ACN24L_34625 [XQE83135.1]
GH92 (2): ACN24L_05865 [XQE78448.1]; ACN24L_14315 [XQE79823.1]
GH95 (1): ACN24L_05830 [XQE78442.1]
GH109 (1): ACN24L_05930 [XQE78458.1]
GH114 (1): ACN24L_03205 [XQE78018.1]
GH154 (1): ACN24L_35990 [XQE83356.1]
GH178 (1): ACN24L_11635 [XQE79396.1]
GH184 (2): ACN24L_27975 [XQE82031.1]; ACN24L_18335 [XQE80447.1]
GH193 (1): ACN24L_27760 [XQE81996.1]
GHnc (7): ACN24L_35420 [XQE83257.1]; ACN24L_32105 [XQE82724.1]; ACN24L_33625 [XQE82965.1]; ACN24L_37270 [XQE83568.1]; ACN24L_27250 [XQE81915.1]; ACN24L_09030 [XQE78967.1]; ACN24L_03410 [XQE78051.1]
GHnc+CBM50 (3): ACN24L_16000 [XQE80078.1]; ACN24L_36530 [XQE83445.1]; ACN24L_16005 [XQE80079.1]
GT1 (1): ACN24L_27500 [XQE81957.1]
GT2 (17): ACN24L_22120 [XQE81085.1]; ACN24L_12885 [XQE79604.1]; ACN24L_15435 [XQE79993.1]; ACN24L_21440 [XQE80979.1]; ACN24L_13310 [XQE79673.1]; ACN24L_01710 [XQE77770.1]; ACN24L_20010 [XQE80735.1]; ACN24L_14605 [XQE79867.1]; ACN24L_29460 [XQE82280.1]; ACN24L_06905 [XQE78622.1]; ACN24L_26320 [XQE81759.1]; ACN24L_13240 [XQE79661.1]; ACN24L_32605 [XQE82807.1]; ACN24L_14250 [XQE79813.1]; ACN24L_27575 [XQE81968.1]; ACN24L_04960 [XQE78295.1]; ACN24L_36925 [XQE83514.1]
GT4 (15): ACN24L_36840 (GlgA) [XQE83500.1]; ACN24L_11645 [XQE79398.1]; ACN24L_10675 [XQE79238.1]; ACN24L_08885 [XQE78944.1]; ACN24L_24040 [XQE81392.1]; ACN24L_36310 [XQE83410.1]; ACN24L_28180 [XQE82069.1]; ACN24L_08720 [XQE78920.1]; ACN24L_32980 [XQE82866.1]; ACN24L_07355 [XQE78702.1]; ACN24L_32580 [XQE82802.1]; ACN24L_37330 [XQE83576.1]; ACN24L_32600 [XQE82806.1]; ACN24L_13295 [XQE79670.1]; ACN24L_22905 (MshA) [XQE81215.1]
GT8 (1): ACN24L_22130 (fragment) [XQE81087.1]
GT20 (1): ACN24L_23200 [XQE81259.1]
GT28 (3): ACN24L_26270 [XQE81751.1]; ACN24L_10420 (MurG) [XQE79197.1]; ACN24L_29510 (MurG) [XQE82289.1]
GT35 (1): ACN24L_29620 (GlgP) [XQE82310.1]
GT39 (1): ACN24L_16435 [XQE80145.1]
GT51 (3): ACN24L_20950 [XQE80898.1]; ACN24L_27300 [XQE81923.1]; ACN24L_18910 [XQE80553.1]
GT81 (1): ACN24L_23205 [XQE81260.1]
GT87 (1): ACN24L_11705 [XQE79408.1]
GT119 (4): ACN24L_13345 (RodA) [XQE79678.1]; ACN24L_29075 [XQE82213.1]; ACN24L_20590 [XQE80835.1]; ACN24L_10425 (FtsW) [XQE79198.1]
GTnc (8): ACN24L_13290 [XQE79669.1]; ACN24L_36320 [XQE83412.1]; ACN24L_15645 [XQE80020.1]; ACN24L_22105 [XQE81083.1]; ACN24L_11465 [XQE79368.1]; ACN24L_35710 [XQE84089.1]; ACN24L_24075 [XQE81399.1]; ACN24L_23285 [XQE81273.1]
PL8 (1): ACN24L_01985 [XQE77814.1]
PL31 (1): ACN24L_09840 [XQE79106.1]
CE1 (1): ACN24L_29940 [XQE82366.1]
CE4 (3): ACN24L_28980 [XQE82201.1]; ACN24L_18185 [XQE80420.1]; ACN24L_02715 [XQE77938.1]
CE4+GT2 (1): ACN24L_15295 [XQE83867.1]
CE8 (1): ACN24L_17125 [XQE80255.1]
CE9 (1): ACN24L_23175 (NagA) [XQE81255.1]
CE14 (2): ACN24L_26760 (McA) [XQE81835.1]; ACN24L_27870 (MshB) [XQE82015.1]
AA10 (6): ACN24L_14400 [XQE79836.1]; ACN24L_02660 [XQE77927.1]; ACN24L_08560 [XQE78895.1]; ACN24L_19515 [XQE80653.1]; ACN24L_03350 [XQE78040.1]; ACN24L_14585 [XQE79864.1]
AA10+CBM2 (1): ACN24L_36030 [XQE83361.1]
CBM2 (1): ACN24L_19510 [XQE80652.1]
CBM2+GH18 (2): ACN24L_02830 [XQE77956.1]; ACN24L_29310 [XQE82256.1]
CBM3+GHnc (1): ACN24L_33810 [XQE82995.1]
CBM4+GH9+CBM2 (1): ACN24L_36035 [XQE84090.1]
CBM5+GH19 (2): ACN24L_02935 [XQE83737.1]; ACN24L_19245 [XQE80610.1]
CBM6 (4): ACN24L_12075 [XQE79462.1]; ACN24L_12115 [XQE79469.1]; ACN24L_35915 [XQE83346.1]; ACN24L_34965 [XQE83188.1]
CBM6+CBM13 (1): ACN24L_02980 [XQE77980.1]
CBM6+GH99 (1): ACN24L_12070 [XQE79461.1]
CBM11+GH3 (1): ACN24L_30420 [XQE82447.1]
CBM12 (2): ACN24L_18120 [XQE80409.1]; ACN24L_18115 [XQE83902.1]
CBM13 (8): ACN24L_34895 [XQE83174.1]; ACN24L_27320 [XQE81926.1]; ACN24L_30500 [XQE82461.1]; ACN24L_37785 [XQE83654.1]; ACN24L_02975 [XQE77979.1]; ACN24L_32815 [XQE82839.1]; ACN24L_34320 [XQE83083.1]; ACN24L_32170 [XQE82734.1]
CBM13+GH18 (1): ACN24L_05300 [XQE78348.1]
CBM13+GH55 (1): ACN24L_34325 [XQE83084.1]
CBM14 (1): ACN24L_09350 [XQE79026.1]
CBM16+GH18 (2): ACN24L_27075 [XQE81888.1]; ACN24L_31110 [XQE82562.1]
CBM25+CBM25+GH13 (1): ACN24L_04750 [XQE78264.1]
CBM32+CBM32+CBM32+GH87 (1): ACN24L_04675 [XQE78250.1]
CBM32+CBM32+GH16 (2): ACN24L_12110 [XQE79468.1]; ACN24L_04135 [XQE78158.1]
CBM32+GH158+CBM32 (1): ACN24L_14800 [XQE79898.1]
CBM32+GH55 (2): ACN24L_14805 [XQE79899.1]; ACN24L_04140 [XQE78159.1]
CBM32+GH87 (1): ACN24L_37560 [XQE83616.1]
CBM35 (2): ACN24L_23165 [XQE81253.1]; ACN24L_33165 [XQE82896.1]
CBM48+GH13 (3): ACN24L_29600 (GlgB) [XQE82306.1]; ACN24L_33275 (GlgX) [XQE82910.1]; ACN24L_29675 (GlgX) [XQE82320.1]
CBM50 (2): ACN24L_29865 [XQE82356.1]; ACN24L_35780 [XQE83322.1]
CBM50+GHnc (1): ACN24L_37540 [XQE83612.1]
CBM67+GH78 (1): ACN24L_37120 [XQE83545.1]
CBMnc (2): ACN24L_03865 [XQE78119.1]; ACN24L_32620 [XQE82809.1]
CBMnc+GH92 (1): ACN24L_32905 [XQE82855.1]

Name of this entry: Streptomyces microflavus AM4.